Organism: Bos taurus

Receptors in cell-cell communication lists:
1. CHRM3 (Muscarinic acetylcholine receptor M3): listed by ConnectomeDB2025; inferred from the human pair; PMID 11665980
2. IGF2R (Cation-independent mannose-6-phosphate receptor): listed by ConnectomeDB2025; inferred from the human pair; PMID 11081635

Ligand: LOC508646